Organism: Christensenella minuta DSM 22607, genome GCF_003628755.1 (Clostridia); 10 of 16 orthologous groups of one pathway present.

- RsmA, 16S rRNA A1518 and A1519 N6-dimethyltransferase RsmA/KsgA/DIM1 (COG0030; EC 2.1.1.182): B1H56_RS12435 (WP_066521038.1, 280 aa)
- RsmB, 16S rRNA C967 or C1407 C5-methylase, RsmB/RsmF family (COG0144; EC 2.1.1.176): B1H56_RS04225 (WP_066518593.1, 432 aa)
- RsmD, 16S rRNA G966 N2-methylase RsmD (COG0742; EC 2.1.1.171): B1H56_RS03325 (WP_066519036.1, 182 aa)
- RsmE, 16S rRNA U1498 N3-methylase RsmE (COG1385; EC 2.1.1.193): B1H56_RS02800 (WP_066521364.1, 243 aa)
- RsmG, 16S rRNA G527 N7-methylase RsmG (COG0357; EC 2.1.1.170): B1H56_RS11250 (WP_066519797.1, 232 aa)
- RmsH, 16S rRNA C1402 N4-methylase RsmH (COG0275; EC 2.1.1.199): B1H56_RS02885 (WP_066521318.1, 312 aa)
- RsmI, 16S rRNA C1402 (ribose-2'-O) methylase RsmI (COG0313; EC 2.1.1.198): B1H56_RS05645 (WP_082771127.1, 316 aa)
- RimM, 16S rRNA maturation factor RimM (COG0806): B1H56_RS03980 (WP_066518719.1, 172 aa)
- RsuA, 16S rRNA U516 or 23S rRNA U2605 pseudouridylate synthase RsuA (COG1187; EC 5.4.99.19): B1H56_RS03530 (WP_066518922.1, 239 aa)
- YbeY, 16S rRNA maturation RNase YbeY (COG0319): B1H56_RS02830 (WP_066740062.1, 169 aa)
Not found in this genome: RsmC (COG2813), IMP4 (COG2136), Nop10 (COG2260), Tsr3 (COG2042), GAR1 (COG3277), RlmE (COG0293)

Pathway or system: 16S rRNA modification.
